Alternate Carbon Metabolism in Couchioplanes caeruleus subsp caeruleus DSM 43634
Subsystem of EMBL GEMs Couchioplanes caeruleus subsp caeruleus DSM 43634, a genome-scale metabolic model of Couchioplanes caeruleus subsp caeruleus DSM 43634. It holds 96 reactions and 103 genes.
The model file names no subsystems; reactions are grouped by the subsystem or pathway that their identifiers have in BiGG, VMH, KEGG or MetaCyc, so a group may be only a fragment of its pathway.

reaction | equation | compartment | EC | gene rule | PMID
12PPDt: S-Propane-1,2-diol facilitated transport | (S)-Propane-1,2-diol [extracellular space] ⇌ (S)-Propane-1,2-diol [cytosol] | several | - | WP_071807457.1 | -
2HH24DDH1: 2hh24dd hydratase | H2O + 2-Hydroxyhepta-2-4-dienedioate → 2,4-Dihydroxyhept-2-enedioate | cytosol | - | WP_071804264.1 or WP_071807659.1 | -
DHEDAA: 2,4-dihydroxyhept-2-ene-1,7-dioic acid aldolase | 2,4-Dihydroxyhept-2-enedioate → Pyruvate + Succinic semialdehyde | cytosol | 4.1.2.52 | - | -
3HCINNMH: 3-hydroxycinnamate hydroxylase | 3-hydroxycinnamic acid + H+ + NADH + O2 → 2,3-dihydroxicinnamic acid + H2O + NAD+ | cytosol | 1.14.13.127 | WP_071802723.1 or WP_071808127.1 | -
DHCINDO: 2,3-dihydroxycinnamate 1,2-dioxygenase | 2,3-dihydroxicinnamic acid + O2 → H+ + 2-hydroxy-6-ketononatrienedioate | cytosol | 1.13.11.16 | - | -
HKNTDH: 2-hydroxy-6-ketononotrienedioate hydrolase | H2O + 2-hydroxy-6-ketononatrienedioate → Fumarate + H+ + 2-Oxopent-4-enoate | cytosol | 3.7.1.14 | WP_071806723.1 | -
OP4ENH: 2-oxopent-4-enoate hydratase | H2O + 2-Oxopent-4-enoate → 4-Hydroxy-2-oxopentanoate | cytosol | 4.2.1.80 | WP_071804264.1 | -
HOPNTAL: 4-hydroxy-2-oxopentanoate aldolase | 4-Hydroxy-2-oxopentanoate → Acetaldehyde + Pyruvate | cytosol | 4.1.3.39 | WP_071803947.1 or WP_071804266.1 | -
ALDD2x: Aldehyde dehydrogenase (acetaldehyde, NAD) | Acetaldehyde + H2O + NAD+ → Acetate + 2 H+ + NADH | cytosol | 1.2.1.5 | WP_071803682.1 or WP_071807359.1 or WP_071809302.1 or WP_071810127.1 | -
ALDD2y: Aldehyde dehydrogenase (acetaldehyde, NADP) | Acetaldehyde + H2O + NADP+ → Acetate + 2 H+ + NADPH | cytosol | 1.2.1.5 | WP_071809302.1 | -
3HPPPNH: 3-(3-hydroxy-phenyl)propionate hydroxylase | 3-(3-hydroxy-phenyl)propionate + H+ + NADH + O2 → 3-(2,3-Dihydroxyphenyl)propanoate + H2O + NAD+ | cytosol | 1.14.13.127 | WP_071802723.1 or WP_071808127.1 | -
HPPPNDO: 2,3-dihydroxypheylpropionate 1,2-dioxygenase | 3-(2,3-Dihydroxyphenyl)propanoate + O2 → H+ + 2-Hydroxy-6-oxonona-2,4-diene-1,9-dioate | cytosol | 1.13.11.16 | - | -
HKNDDH: 2-hydroxy-6-ketonona-2,4-dienedioic acid hydrolase | H2O + 2-Hydroxy-6-oxonona-2,4-diene-1,9-dioate → H+ + 2-Oxopent-4-enoate + Succinate | cytosol | 3.7.1.14 | WP_071806723.1 | -
5DGLCNR: 5-dehydro-D-gluconate reductase | 5-Dehydro-D-gluconate + H+ + NADPH ⇌ D-Gluconate + NADP+ | cytosol | 1.1.1.69 | WP_071806894.1 or WP_071808206.1 | -
GNK: Gluconokinase | ATP + D-Gluconate → 6-Phospho-D-gluconate + ADP + H+ | cytosol | 2.7.1.12 | WP_071804409.1 | -
AB6PGH: Arbutin 6-phosphate glucohydrolase | Arbutin 6-phosphate + H2O → D-Glucose 6-phosphate + Hydroquinone | cytosol | 3.2.1.86 | WP_071803812.1 or WP_071809411.1 | -
PGMT: Phosphoglucomutase | D-Glucose 1-phosphate ⇌ D-Glucose 6-phosphate | cytosol | 5.4.2.5 | WP_071804286.1 or WP_071805694.1 | -
TRE6PS: Alpha,alpha-trehalose-phosphate synthase (UDP-forming) | D-Glucose 6-phosphate + UDPglucose → H+ + Alpha,alpha'-Trehalose 6-phosphate + UDP | cytosol | 2.4.1.15 | WP_071810241.1 | -
TRE6PH: Trehalose-6-phosphate hydrolase | H2O + Alpha,alpha'-Trehalose 6-phosphate → D-Glucose 6-phosphate + D-Glucose | cytosol | 3.2.1.93 | WP_071806378.1 or WP_071810212.1 | -
XYLI2: Xylose isomerase | D-Glucose ⇌ D-Fructose | cytosol | 5.3.1.5 | WP_071807376.1 | -
HEX7: Hexokinase (D-fructose:ATP) | ATP + D-Fructose → ADP + D-Fructose 6-phosphate + H+ | cytosol | 2.7.1.4 | WP_071809493.1 | -
F6PP: D-fructose 6-phosphate phosphatase | D-Fructose 6-phosphate + H2O → D-Fructose + Phosphate | cytosol | - | WP_084556554.1 | -
MAN6PI: Mannose-6-phosphate isomerase | D-Mannose 6-phosphate ⇌ D-Fructose 6-phosphate | cytosol | 5.3.1.8 | WP_071806353.1 or WP_084556049.1 | -
TRE6PP: Trehalose-phosphatase | H2O + Alpha,alpha'-Trehalose 6-phosphate → Phosphate + Trehalose | cytosol | 3.1.3.12 | WP_071806870.1 and WP_071810053.1 | -
MTI: Maltose trehalose isomerase | Trehalose ⇌ Maltose | cytosol | 5.4.99.16 | WP_071804199.1 or WP_071810210.1 | -
AMALT1: Amylomaltase (maltotriose) | Maltose + Maltotriose → D-Glucose + Maltotetraose | cytosol | 2.4.1.25 | WP_084557048.1 | -
AMALT2: Amylomaltase (maltotetraose) | Maltose + Maltotetraose → D-Glucose + Maltopentaose | cytosol | 2.4.1.25 | WP_084557048.1 | -
AMALT3: Amylomaltase (maltopentaose) | Maltose + Maltopentaose → D-Glucose + Maltohexaose | cytosol | 2.4.1.25 | WP_084557048.1 | -
AMALT4: Amylomaltase (maltohexaose) | Maltose + Maltohexaose → D-Glucose + Maltoheptaose | cytosol | 2.4.1.25 | WP_084557048.1 | -
MLTG5: Maltodextrin glucosidase (maltoheptaose) | H2O + Maltoheptaose → D-Glucose + Maltohexaose | cytosol | 3.2.1.20 | WP_071806378.1 | -
MLTG4: Maltodextrin glucosidase (maltohexaose) | H2O + Maltohexaose → D-Glucose + Maltopentaose | cytosol | 3.2.1.20 | WP_071806378.1 | -
MLTG3: Maltodextrin glucosidase (maltopentaose) | H2O + Maltopentaose → D-Glucose + Maltotetraose | cytosol | 3.2.1.74 | WP_071806378.1 | -
MLTG2: Maltodextrin glucosidase (maltotetraose) | H2O + Maltotetraose → D-Glucose + Maltotriose | cytosol | - | WP_071806378.1 | -
MLTG1: Maltodextrin glucosidase (maltotriose) | H2O + Maltotriose → D-Glucose + Maltose | cytosol | 3.2.1.20 | WP_071806378.1 | -
ALCD1: Alcohol dehydrogenase (methanol) | Methanol + NAD+ ⇌ Formaldehyde + H+ + NADH | cytosol | 1.1.1.244 | - | -
ALCD19: Alcohol dehydrogenase (glycerol) | D-Glyceraldehyde + H+ + NADH ⇌ Glycerol + NAD+ | cytosol | 1.1.1.72 | WP_071803687.1 or WP_071806465.1 | -
GLYK: Glycerol kinase | ATP + Glycerol → ADP + Glycerol 3-phosphate + H+ | cytosol | 2.7.1.30 | WP_071805508.1 or WP_071807456.1 | -
G3PT: Glycerol-3-phosphatase | Glycerol 3-phosphate + H2O → Glycerol + Phosphate | cytosol | 3.1.3.21 | WP_084556554.1 | -
ALDD19xr: Aldehyde dehydrogenase (phenylacetaldehyde, NAD) | H2O + NAD+ + Phenylacetaldehyde ⇌ 2 H+ + NADH + Phenylacetic acid | cytosol | 1.2.1.5 | WP_071809056.1 | -
PACCOAL: Phenylacetate-CoA ligase | ATP + CoA + Phenylacetic acid → AMP + Phenylacetyl-CoA + Diphosphate | cytosol | 6.2.1.30 | WP_071804800.1 or WP_071807081.1 | -
PACCOAE: Ring 1,2-phenylacetyl-CoA epoxidase (NADPH) | H+ + NADPH + O2 + Phenylacetyl-CoA → H2O + NADP+ + Ring 1,2-epoxyphenylacetyl-CoA | cytosol | - | WP_071807070.1 and WP_071807072.1 and WP_071807074.1 and WP_071807100.1 and WP_071807101.1 | -
REPHACCOAI: Ring 1,2-epoxyphenylacetyl-CoA isomerase (oxepin-CoA forming) | Ring 1,2-epoxyphenylacetyl-CoA ⇌ 2-oxepin-2(3H)-ylideneacetyl-CoA | cytosol | - | WP_071808019.1 | -
OXCOAHDH: Oxepin-CoA hydrolase/ 3-oxo-5,6-dehydrosuberyl-CoA semialdehyde dehydrogenase (NADP+) | 2-oxepin-2(3H)-ylideneacetyl-CoA + 2 H2O + NADP+ → 3-oxo-5,6-dehydrosuberyl-CoA + 2 H+ + NADPH | cytosol | - | - | -
OXDHCOAT: 3-oxo-5,6-dehydrosuberyl-CoA thiolase | 3-oxo-5,6-dehydrosuberyl-CoA + CoA → 2,3-dehydroadipyl-CoA + Acetyl-CoA | cytosol | 2.3.1.223 | WP_071807078.1 and WP_071808019.1 | -
DHACOAH: 2,3-dehydroadipyl-CoA hydratase | 2,3-dehydroadipyl-CoA + H2O ⇌ (3S)-3-Hydroxyadipyl-CoA | cytosol | 4.2.1.17 | WP_071806493.1 or WP_071810275.1 | -
HADPCOADH3: 3-hydroxyadipyl-CoA dehydrogenase (NAD+) | (3S)-3-Hydroxyadipyl-CoA + NAD+ ⇌ H+ + NADH + 3-Oxoadipyl-CoA | cytosol | 1.1.1.35 | - | -
HXCT: Acetyl-CoA:hexanoate-CoA transferase | Acetyl-CoA + Hexanoate (n-C6:0) → Acetate + Hexanoyl-CoA (n-C6:0CoA) | cytosol | 2.8.3.8 | - | -
ALDD3y: Aldehyde dehydrogenase (propanal, NADP) | H2O + NADP+ + Propanal → 2 H+ + NADPH + Propionate (n-C3:0) | cytosol | - | WP_071809302.1 | -
ACCOAL: Acetate-CoA ligase (ADP-forming) | ATP + CoA + Propionate (n-C3:0) → ADP + Phosphate + Propanoyl-CoA | cytosol | 6.2.1.13 | WP_071809289.1 | -
ALDD4: Aldehyde dehydrogenase (butanal, NAD) | Butanal + H2O + NAD+ → Butyrate (n-C4:0) + 2 H+ + NADH | cytosol | - | WP_071807359.1 | -
ALLTAMH: Allantoate amidohydrolase | Allantoate + 2 H+ + 2 H2O → CO2 + 2 Ammonium + (-)-Ureidoglycolate | cytosol | 3.5.3.9 | WP_071808527.1 | -
AMANK: N-acetyl-D-mannosamine kinase | N-Acetyl-D-mannosamine + ATP → N-Acetyl-D-mannosamine 6-phosphate + ADP + H+ | cytosol | 2.7.1.60 | WP_071802747.1 or WP_084556925.1 or WP_084557520.1 | -
AMANAPEr: N-acetylmannosamine 6-phosphate epimerase | N-Acetyl-D-mannosamine 6-phosphate ⇌ N-Acetyl-D-glucosamine 6-phosphate | cytosol | 5.1.3.9 | - | -
AGDC: N-acetylglucosamine-6-phosphate deacetylase | N-Acetyl-D-glucosamine 6-phosphate + H2O → Acetate + D-Glucosamine 6-phosphate | cytosol | 3.5.1.25 | WP_071809632.1 | -
G6PDA: Glucosamine-6-phosphate deaminase | D-Glucosamine 6-phosphate + H2O → D-Fructose 6-phosphate + Ammonium | cytosol | 3.5.99.6 | WP_071809630.1 | -
ARAI: L-arabinose isomerase | L-Arabinose ⇌ L-Ribulose | cytosol | 5.3.1.4 | - | -
RBK_L1: L-ribulokinase (L-ribulose) | ATP + L-Ribulose → ADP + H+ + L-Ribulose 5-phosphate | cytosol | 2.7.1.16 | WP_071807404.1 | -
RBP4E: L-ribulose-phosphate 4-epimerase | L-Ribulose 5-phosphate ⇌ D-Xylulose 5-phosphate | cytosol | 5.1.3.4 | - | -
ARGDr: Arginine deiminase | L-Arginine + H2O → L-Citrulline + Ammonium | cytosol | 3.5.3.6 | WP_071805550.1 or WP_071810322.1 | -
BGLA1: 6-phospho-beta-glucosidase | H2O + 6pgg c → D-Glucose 6-phosphate + D-Glucose | cytosol | - | WP_071803812.1 or WP_071809411.1 | -
CDGUNPD: 3,5-cyclic-nucleotide phosphodiesterase | H2O + Cyclic diguanosine monophosphate → H+ + 5-Phosphoguanylyl(3->5)guanosine | cytosol | - | WP_071806238.1 or WP_071807340.1 or WP_071807942.1 or WP_071809663.1 or WP_084556309.1 or WP_084556318.1 or WP_084556370.1 or WP_084556444.1 | -
DTARTD: D(-)-tartrate dehydratase | D-tartrate → H2O + Oxaloacetate | cytosol | 4.2.1.81 | WP_071806771.1 | -
FORCT: Formyl-CoA Transferase | Formyl-CoA + Oxalate ⇌ Formate + Oxalyl-CoA | cytosol | 2.8.3.16 | WP_071802662.1 | -
FRUK: Fructose-1-phosphate kinase | ATP + D-Fructose 1-phosphate → ADP + D-Fructose 1,6-bisphosphate + H+ | cytosol | 2.7.1.56 | WP_071803571.1 | -
GUI1: Glucuronate isomerase (D-glucuronate) | D-Glucuronate ⇌ D-Fructuronate | cytosol | 5.3.1.12 | - | -
MANAO: Mannonate oxidoreductase | D-Mannonate + NAD+ ⇌ D-Fructuronate + H+ + NADH | cytosol | 1.1.1.57 | WP_071805620.1 | -
INOSR: Ketoinositol reductase | Myo-Inositol + NADP+ ⇌ H+ + NADPH + 2-Inosose | cytosol | - | WP_071809995.1 | -
LACZ: B-galactosidase | H2O + Lactose → D-Galactose + D-Glucose | cytosol | 3.2.1.23 | WP_071807512.1 | -
GALKr: Galactokinase | ATP + D-Galactose ⇌ ADP + Alpha-D-Galactose 1-phosphate + H+ | cytosol | 2.7.1.6 | WP_071803198.1 | -
LACZpp: B-galactosidase | H2O + Lactose → D-Galactose + D-Glucose | periplasm | 3.2.1.23 | WP_071807517.1 | -
MALDDH: Malate decarboxylating oxidoreductase (decarboxylating) | D-Malate + NAD+ → CO2 + NADH + Pyruvate | cytosol | 1.1.1.83 | WP_071806482.1 | -
MMM2: Methylmalonyl-CoA mutase | Succinyl-CoA → (R)-Methylmalonyl-CoA | cytosol | 5.4.99.2 | WP_071808089.1 and WP_071810191.1 | -
MME: Methylmalonyl-CoA epimerase | (R)-Methylmalonyl-CoA ⇌ (S)-Methylmalonyl-CoA | cytosol | 5.1.99.1 | WP_071807827.1 or WP_084557993.1 | -
MNNH: D-mannonate hydrolyase | D-Mannonate → 2-Dehydro-3-deoxy-D-gluconate + H2O | cytosol | 4.2.1.8 | - | -
DDGLK: 2-dehydro-3-deoxygluconokinase | 2-Dehydro-3-deoxy-D-gluconate + ATP → 2-Dehydro-3-deoxy-D-gluconate 6-phosphate + ADP + H+ | cytosol | 2.7.1.45 | WP_071805988.1 | -
PGLYCP: Phosphoglycolate phosphatase | 2-Phosphoglycolate + H2O → Glycolate + Phosphate | cytosol | 3.1.3.18 | WP_071807123.1 or WP_071807541.1 | -
GLYCTO2: Glycolate oxidase | Glycolate + Ubiquinone-8 → Glyoxylate + Ubiquinol-8 | cytosol | - | WP_071802664.1 | -
GLYCTO3: Glycolate oxidase | Glycolate + Menaquinone 8 → Glyoxylate + Menaquinol 8 | cytosol | - | WP_071802664.1 | -
GLYCTO4: Glycolate oxidase | 2-Demethylmenaquinone 8 + Glycolate → 2-Demethylmenaquinol 8 + Glyoxylate | cytosol | - | WP_071802664.1 | -
PMANM: Phosphomannomutase | D-Mannose 1-phosphate ⇌ D-Mannose 6-phosphate | cytosol | 5.4.2.8 | WP_071802835.1 or WP_071808896.1 or WP_071810189.1 | -
MN6PP: Mannose 6-phosphate phosphatase | H2O + D-Mannose 6-phosphate → D-Mannose + Phosphate | cytosol | - | WP_071808044.1 or WP_084556554.1 | -
HEX4: Hexokinase (D-mannose:ATP) | ATP + D-Mannose → ADP + H+ + D-Mannose 6-phosphate | cytosol | 2.7.1.7 | - | -
PPM2: Phosphopentomutase 2 (deoxyribose) | 2-Deoxy-D-ribose 1-phosphate ⇌ 2-Deoxy-D-ribose 5-phosphate | cytosol | 5.4.2.7 | - | -
DRPA: Deoxyribose-phosphate aldolase | 2-Deoxy-D-ribose 5-phosphate → Acetaldehyde + Glyceraldehyde 3-phosphate | cytosol | 4.1.2.4 | WP_071805829.1 or WP_071807358.1 | -
RMI: L-rhamnose isomerase | L-Rhamnose ⇌ L-Rhamnulose | cytosol | 5.3.1.14 | WP_071803640.1 | -
RMK: Rhamnulokinase | ATP + L-Rhamnulose → ADP + H+ + L-Rhamnulose 1-phosphate | cytosol | 2.7.1.5 | WP_071807224.1 | -
RMPA: Rhamnulose-1-phosphate aldolase | L-Rhamnulose 1-phosphate ⇌ Dihydroxyacetone phosphate + L-Lactaldehyde | cytosol | 4.1.2.19 | - | -
LCADi: Lactaldehyde dehydrogenase | H2O + L-Lactaldehyde + NAD+ → 2 H+ + L-Lactate + NADH | cytosol | 1.2.1.22 | WP_071803687.1 or WP_071807359.1 or WP_071809302.1 or WP_084557815.1 | -
SUCR: Sucrose hydrolyzing enzyme | H2O + Sucrose → D-Fructose + D-Glucose | cytosol | 3.2.1.48 | WP_071806378.1 | -
TAUDO: Taurine dioxygenase | 2-Oxoglutarate + O2 + Taurine → Aminoacetaldehyde + CO2 + H+ + Sulfite + Succinate | cytosol | 1.14.11.17 | WP_071804806.1 | -
UDPG4E: UDPglucose 4-epimerase | UDPglucose ⇌ UDPgalactose | cytosol | 5.1.3.2 | WP_071803219.1 or WP_071804038.1 or WP_071808144.1 or WP_071808770.1 or WP_071810006.1 or WP_084557958.1 | -
VOR3b: 3-methyl-2-oxopentanoate dehydrogenase (ferredoxin) | (S)-3-Methyl-2-oxopentanoate + CoA + Ferredoxin (oxidized form 4:2) ⇌ CO2 + H+ + 2-Methylbutanoyl-CoA + Ferredoxin (reduced form 4:2) | cytosol | - | - | -
XYLI1: Xylose isomerase | D-Xylose ⇌ D-Xylulose | cytosol | 5.3.1.5 | WP_071807376.1 | -
XYLK: Xylulokinase | ATP + D-Xylulose → ADP + H+ + D-Xylulose 5-phosphate | cytosol | 2.7.1.17 | WP_071807375.1 | -
R5PP: Ribose 5-phosphate phosphatase | H2O + Alpha-D-Ribose 5-phosphate → Phosphate + D-Ribose | cytosol | - | WP_084556554.1 | -
RBK: Ribokinase | ATP + D-Ribose → ADP + H+ + Alpha-D-Ribose 5-phosphate | cytosol | 2.7.1.15 | WP_071804917.1 or WP_071805116.1 or WP_071806093.1 | -

Genes: WP_071807457.1, WP_071804264.1, WP_071807659.1, WP_071802723.1, WP_071808127.1, WP_071806894.1, WP_071808206.1, WP_071803812.1, WP_071809411.1, WP_071809289.1, WP_071809632.1, WP_071803687.1, WP_071806465.1, WP_071809056.1, WP_071803682.1, WP_071807359.1, WP_071809302.1, WP_071810127.1, WP_071808527.1, WP_084557048.1, WP_071802747.1, WP_084556925.1, WP_084557520.1, WP_071805550.1, WP_071810322.1, WP_071806238.1, WP_071807340.1, WP_071807942.1, WP_071809663.1, WP_084556309.1, WP_084556318.1, WP_084556370.1, WP_084556444.1, WP_071805988.1, WP_071806493.1, WP_071810275.1, WP_071805829.1, WP_071807358.1, WP_071806771.1, WP_084556554.1, WP_071802662.1, WP_071803571.1, WP_071809630.1, WP_071803198.1, WP_071802664.1, WP_071805508.1, WP_071807456.1, WP_071804409.1, WP_071809493.1, WP_071806723.1, WP_071803947.1, WP_071804266.1, WP_071809995.1, WP_071807512.1, WP_071807517.1, WP_084557815.1, WP_071806482.1, WP_071806353.1, WP_084556049.1, WP_071805620.1, WP_071806378.1, WP_071807827.1, WP_084557993.1, WP_071808089.1, WP_071810191.1, WP_071808044.1, WP_071804199.1, WP_071810210.1, WP_071807078.1, WP_071808019.1, WP_071807070.1, WP_071807072.1, WP_071807074.1, WP_071807100.1, WP_071807101.1, WP_071804800.1, WP_071807081.1, WP_071807123.1, WP_071807541.1, WP_071804286.1, WP_071805694.1, WP_071802835.1, WP_071808896.1, WP_071810189.1, WP_071804917.1, WP_071805116.1, WP_071806093.1, WP_071807404.1, WP_071803640.1, WP_071807224.1, WP_071804806.1, WP_071810212.1, WP_071806870.1, WP_071810053.1, WP_071810241.1, WP_071803219.1, WP_071804038.1, WP_071808144.1, WP_071808770.1, WP_071810006.1, WP_084557958.1, WP_071807376.1, WP_071807375.1